Pathway: One carbon pool by folate - Comamonas terrigena
KEGG pathway ctez00670
Organism: Comamonas terrigena (Prokaryotes > Bacteria > Betaproteobacteria > Comamonas)
Genes are placed on KEGG's reference pathway by orthology. The organism may not use every step.
Only part of this genome's gene assignments is listed here.
Class: Metabolism > Metabolism of cofactors and vitamins

## C1-unit interconversion, prokaryotes (module M00140, partly present)
1) Tetrahydrofolate <=> 5,10-Methylenetetrahydrofolate. 5,10-Methylenetetrahydrofolate + Glycine + H2O <=> Tetrahydrofolate + L-Serine (R00945, EC 2.1.2.1). Catalysed by glycine hydroxymethyltransferase: glyA1 (CT3_29880).
2) 5,10-Methylenetetrahydrofolate <=> 5,10-Methenyltetrahydrofolate. 5,10-Methylenetetrahydrofolate + NADP+ <=> 5,10-Methenyltetrahydrofolate + NADPH (R01220, EC 1.5.1.5). Catalysed by methylenetetrahydrofolate dehydrogenase (NADP+) / methenyltetrahydrofolate cyclohydrolase: folD (CT3_21850).
3) 5,10-Methenyltetrahydrofolate <=> 10-Formyltetrahydrofolate. 5,10-Methenyltetrahydrofolate + H2O <=> 10-Formyltetrahydrofolate + H+ (R01655, EC 3.5.4.9). Catalysed by methylenetetrahydrofolate dehydrogenase (NADP+) / methenyltetrahydrofolate cyclohydrolase: folD.
4) 10-Formyltetrahydrofolate <=> Tetrahydrofolate. Reaction R00943.

## Methionine degradation (module M00035, partly present)
1) L-Methionine => S-Adenosyl-L-methionine. Orthophosphate + Diphosphate + S-Adenosyl-L-methionine <=> ATP + L-Methionine + H2O (R00177, EC 2.5.1.6). Catalysed by S-adenosylmethionine synthetase: metK (CT3_35200).
2) S-Adenosyl-L-methionine => S-Adenosyl-L-homocysteine. Reaction R04858.
3) S-Adenosyl-L-homocysteine => L-Homocysteine. S-Adenosyl-L-homocysteine + H2O <=> Adenosine + L-Homocysteine (R00192, EC 3.13.2.1). Catalysed by adenosylhomocysteinase: acyH (CT3_05110).
4) L-Serine + L-Homocysteine => L-Cystathionine. Reaction R01290.

## Further reactions
* 5-Methyltetrahydrofolate <=> Tetrahydrofolate. 5-Methyltetrahydrofolate + L-Homocysteine <=> Tetrahydrofolate + L-Methionine (R00946, EC 2.1.1.13). Catalysed by 5-methyltetrahydrofolate--homocysteine methyltransferase: metH2 (CT3_00780), metH1 (CT3_00980).
* Tetrahydrofolate <=> 5,10-Methylenetetrahydrofolate. [Protein]-S8-aminomethyldihydrolipoyllysine + Tetrahydrofolate <=> Dihydrolipoylprotein + 5,10-Methylenetetrahydrofolate + Ammonia (R04125, EC 2.1.2.10). Catalysed by glycine cleavage system T protein (aminomethyltransferase): CT3_23600.
* 5,10-Methylenetetrahydrofolate <=> Dihydrofolate. dUMP + 5,10-Methylenetetrahydrofolate <=> Dihydrofolate + dTMP (R02101, EC 2.1.1.45). Catalysed by thymidylate synthase: thyA (CT3_30070).
* Dihydrofolate <=> Tetrahydrofolate. Tetrahydrofolate + NAD+ <=> Dihydrofolate + NADH + H+ (R00936, EC 1.5.1.3). Catalysed by dihydrofolate reductase: CT3_30080.
* Dihydrofolate <=> Tetrahydrofolate. Tetrahydrofolate + NADP+ <=> Dihydrofolate + NADPH + H+ (R00939, EC 1.5.1.3). Catalysed by dihydrofolate reductase: CT3_30080.
* 5,10-Methylenetetrahydrofolate => 5-Methyltetrahydrofolate. 5-Methyltetrahydrofolate + NAD+ <=> 5,10-Methylenetetrahydrofolate + NADH + H+ (R07168, EC 1.5.1.54). Catalysed by methylenetetrahydrofolate reductase (NADH): metF (CT3_05140).
* 5,10-Methenyltetrahydrofolate => Folinic acid. Folinic acid <=> 5,10-Methenyltetrahydrofolate + H2O (R02300, EC 2.1.2.10). Catalysed by glycine cleavage system T protein (aminomethyltransferase): CT3_23600.
* Folinic acid => 5,10-Methenyltetrahydrofolate. ATP + Folinic acid + H+ <=> ADP + Orthophosphate + 5,10-Methenyltetrahydrofolate (R02301, EC 6.3.3.2). Catalysed by 5-formyltetrahydrofolate cyclo-ligase: CT3_36850.
* 5,10-Methenyltetrahydrofolate => Tetrahydrofolate. 5'-Phosphoribosylglycinamide + 5,10-Methenyltetrahydrofolate + H2O <=> 5'-Phosphoribosyl-N-formylglycinamide + Tetrahydrofolate (R04326, EC 2.1.2.2). Catalysed by phosphoribosylglycinamide formyltransferase 1: purN (CT3_08630).
* 10-Formyltetrahydrofolate => Tetrahydrofolate. 10-Formyltetrahydrofolate + H2O <=> Formate + Tetrahydrofolate (R00944, EC 3.5.1.10). Catalysed by formyltetrahydrofolate deformylase: purU (CT3_38070).
* 10-Formyltetrahydrofolate <=> Tetrahydrofolate. 10-Formyltetrahydrofolate + 5'-Phosphoribosylglycinamide <=> Tetrahydrofolate + 5'-Phosphoribosyl-N-formylglycinamide (R04325, EC 2.1.2.2). Catalysed by phosphoribosylglycinamide formyltransferase 1: purN.
* 10-Formyltetrahydrofolate <=> Tetrahydrofolate. 10-Formyltetrahydrofolate + 1-(5'-Phosphoribosyl)-5-amino-4-imidazolecarboxamide <=> Tetrahydrofolate + 1-(5'-Phosphoribosyl)-5-formamido-4-imidazolecarboxamide (R04560, EC 2.1.2.3). Catalysed by phosphoribosylaminoimidazolecarboxamide formyltransferase / IMP cyclohydrolase: purH (CT3_09290).
* Folate => Tetrahydrofolate. Tetrahydrofolate + 2 NAD+ <=> Folate + 2 NADH + 2 H+ (R00937, EC 1.5.1.3). Catalysed by dihydrofolate reductase: CT3_30080.
* Folate => Tetrahydrofolate. Tetrahydrofolate + 2 NADP+ <=> Folate + 2 NADPH + 2 H+ (R00940, EC 1.5.1.3). Catalysed by dihydrofolate reductase: CT3_30080.
* Folate <=> Dihydrofolate. Dihydrofolate + NAD+ <=> Folate + NADH + H+ (R02235, EC 1.5.1.3). Catalysed by dihydrofolate reductase: CT3_30080.
* Folate <=> Dihydrofolate. Dihydrofolate + NADP+ <=> Folate + NADPH + H+ (R02236, EC 1.5.1.3). Catalysed by dihydrofolate reductase: CT3_30080.

## Other genes on the map
* gcvP (CT3_23620): glycine cleavage system P protein (glycine dehydrogenase) [K00281; EC 1.4.4.2]
* CT3_09440: dihydrolipoyl dehydrogenase [K00382; EC 1.8.1.4]
* lpdA (CT3_21800): dihydrolipoyl dehydrogenase [K00382; EC 1.8.1.4]
* odhL (CT3_22210): dihydrolipoyl dehydrogenase [K00382; EC 1.8.1.4]
* gcvH (CT3_23610): glycine cleavage system H protein [K02437]

## Modules complete in this genome
* Tetrahydrofolate biosynthesis, GTP => THF (M00126)
* Glycine cleavage system (M00621)
